Exchange and demand reactions in Streptomyces bingchenggensis BCW 1
Subsystem of EMBL GEMs Streptomyces bingchenggensis BCW 1, a genome-scale metabolic model of Streptomyces bingchenggensis BCW 1. It holds 226 reactions.

Boundary reactions, extracellular space, both ways: (S)-Propane-1,2-diol; D-Glucose; H2O; 2-Dehydro-D-gluconate; H+; 2 Hydroxymethyl phenol; 2-Phosphoglycolate; L-Leucine; 3 Hydroxyphenylacetic acid; 3-Methylbutanoic acid; 4-Hydroxybenzaldehyde; 4-Hydroxybenzoate; L-Alanine; Chloride; 5-Dehydro-D-gluconate; Dextrin; Starch; L-Arabinose; L Arabinitol; 4-Aminobutanoate; Acetoacetate; Acetaldehyde; Acetate; Choline; N-Acetylneuraminate; Phosphate; Acetyl-cystine-bimane; Adenosine; Inosine; Ammonium; Adenine; Acetamide; Agmatine; 2-Oxoglutarate; L-Malate; D-Alanyl-D-alanine; L-Asparagine; D-Alanine; L-Glutamine; L-Threonine; L-Arginine; Allantoin; AMP; Cys-Gly; Maltose; N-Acetyl-D-glucosamine(anhydrous)N-Acetylmuramic acid; D Arabinose; Fe3+; Arbutin; L-Lysine; Ornithine; L-Aspartate; Arsenite; Arsenate; Potassium; L-Proline; Beta-Alanine; Cellobiose; Methanol; Alpha Methyl D glucoside; Beta Methylglucoside; Bimane; Butanesulfonate; Butanesulfonate; Butyrate (n-C4:0); Benzyl alcohol; Benzoate; Calcium; Cellulose (n=4 repeating units); Citrate; Magnesium; Mn2+; Co2+; Zinc; Succinate; Formate; Oxalate; CMP; CO2; L-Carnitine; Cytosine; Cu2+; Cu+; O2; L-Glutamate; Deoxyadenosine; DAMP; Decanoate (n-C10:0); DCMP; Dodecanoate (n-C12:0); DGMP; Deoxyguanosine; D-Lactate; Deoxyribose; DTMP; Celluose (n=500 repeating units, beta-1,4 glc); D-Galacturonate; Hexadecenoate (n-C16:1); Octadecenoate (n-C18:1); Tetradecanoate (n-C14:0); Ethanolamine; Ethanesulfonate; Ethanesulfonate; Ethanol; H2; Fe2+; Enterochelin; Fumarate; D-Galactose; D-Galactonate; Galactitol; Reduced glutathione; D-Gluconate; D Gluconate; D-Glucarate; D-Glucuronate; Beta-1,3/1,4-glucan (Barley, n=1500, Glc beta1->3,4 Glc); Beta-1,3/1,4-glucan (Barley, n=6, Glc beta1->3,4 Glc); Beta-1,3/1,4-glucan (Barley, n=4, Glc beta1->3,4 Glc); D-Glutamate; Glycerol 3-phosphate; D-Glyceraldehyde; Glycine betaine; Glycolate; Glycerol; GMP; Guanosine; Guanine; Hydrogen sulfide; Protoheme; Hexanesulfonate; L-Histidine; 4-Hydroxyphenylacetate; 3-(3-hydroxy-phenyl)propionate; Hydroquinone; Hypoxanthine; Taurine; Isobutyrate; Isocitrate; L-Idonate; L-Isoleucine; IMP; Myo-Inositol; Isethionic acid; Isethionate; Alpha L Arabinan; Lactose; L-Lactate; Laminaribiose; Laminarin (n=30 repeat units, beta -1,3 glc).

Boundary reactions, extracellular space, both ways: D-Malate; Maltoheptaose; D-Mannose; Two linked disacharide pentapeptide murein units (uncrosslinked, middle of chain); Two disacharide linked murein units, pentapeptide crosslinked tetrapeptide (A2pm->D-ala) (middle of chain); Two disacharide linked murein units, pentapeptide corsslinked tripeptide (A2pm->A2pm) (middle of chain); Three linked disacharide pentapeptide murein units (uncrosslinked, middle of chain); Three disacharide linked murein units (pentapeptide crosslinked tetrapeptide (A2pm->D-ala) tetrapeptide corsslinked tetrapeptide (A2pm->D-ala)) (middle of chain); Two disacharide linked murein units, tetrapeptide corsslinked tetrapeptide (A2pm->D-ala) (middle of chain); Three disacharide linked murein units (tetrapeptide crosslinked tetrapeptide (A2pm->D-ala) & tetrapeptide corsslinked tetrapeptide (A2pm->D-ala)) (middle of chain); Two linked disacharide pentapeptide and tetrapeptide murein units (uncrosslinked, middle of chain); Two linked disacharide tetrapeptide murein units (uncrosslinked, middle of chain); Two linked disacharide tetrapeptide and tripeptide murein units (uncrosslinked, middle of chain); Two linked disacharide pentapeptide and tripeptide murein units (uncrosslinked, middle of chain); Melibiose; L-Methionine; S-Methyl-L-methionine; Molybdate; Undecaprenyl-diphospho-N-acetylmuramoyl-(N-acetylglucosamine)-L-ala-D-glu-meso-2,6-diaminopimeloyl-D-ala-D-ala; Undecaprenyl diphosphate; Methanesulfonate; NMN; Nitrite; UMP; N Ribosylnicotinamide C11H15N2O5; Nitrate; Nitric oxide; Oxaloacetate; Undecaprenyl diphosphate galactose-rhamnose-mannose-abequose-acetyl; Octanoate (n-C8:0); Orotate; Phenylacetic acid; Phthiocerol dimycocerosate A (Mtb); (R)-Pantothenate; Propionate (n-C3:0); Phosphonate; L-Prolinylglycine; Putrescine; Pyruvate; Sulfate; Urate; L-Valine; Raffinose; Spermidine; Urea; D-Ribose; L-Rhamnose; Salmochelin-S4; Salicin; D-Sorbitol; Shikimate; Sucrose; Sulfoacetate; Sulfoacetate; D-tartrate; L-tartrate; Thymidine; Toluene; Tetradecenoate (n-C14:1); Uracil; Vanillate; Xanthine; Xanthosine 5'-phosphate; Xanthosine; Xylan (12 backbone units, 3 glcur side chain); Xylan (4 backbone units, 1 glcur side chain); Xylan (8 backbone units, 2 glcur side chain); Xylotriose; D-Xylose; Xylobiose; L-Xylulose.

Boundary reactions, cytosol, leaves the system: 2-Octaprenyl-6-hydroxyphenol; 4-Hydroxy-benzyl alcohol; 5'-deoxyribose; Bis-molybdopterin guanine dinucleotide; Siroheme.